A KEGG organism pathway
Organism: Sciurus vulgaris (Eurasian red squirrel)
Genes are placed on KEGG's reference pathway by orthology. The organism may not use every step.
Only part of this genome's gene assignments is listed here.

[Reaction sequence 1 (genes listed for only part of it)]
1) Dolichyl phosphate D-mannose + [Protein]-L-serine => (Man)1 (Ser/Thr)1. Reaction R07620.
2) (Man)1 (Ser/Thr)1 => (GlcNAc)1 (Man)1 (Ser/Thr)1. UDP-N-acetyl-D-glucosamine + G13027 <=> UDP + G13087 (R11407, EC 2.4.1.312). Catalysed by protein O-mannose beta-1,4-N-acetylglucosaminyltransferase: POMGNT2 (306646967).
3) (GlcNAc)1 (Man)1 (Ser/Thr)1 => O-mannose core M3. G13087 + UDP-N-acetyl-D-galactosamine <=> O-mannose core M3 + UDP (R12292, EC 2.4.1.313). Catalysed by beta-1,3-N-acetylgalactosaminyltransferase 2: B3GALNT2 (306641672).
4) O-mannose core M3 => Phospho-core M3. O-mannose core M3 + ATP <=> Phospho-core M3 + ADP (R12293, EC 2.7.1.183). Catalysed by glycoprotein-mannosyl O6-kinase: POMK (306661586).
5) New starting compound: CTP + D-Ribitol 5-phosphate => CDP-ribitol. Reaction R02921.
6) CDP-ribitol + Phospho-core M3 => (GalNAc)1 (GlcNAc)1 (Man)1 (Rib-ol)1 (P)2 (Ser/Thr)1. Reaction R12294.
7) (GalNAc)1 (GlcNAc)1 (Man)1 (Rib-ol)1 (P)2 (Ser/Thr)1 => (GalNAc)1 (GlcNAc)1 (Man)1 (Rib-ol)2 (P)3 (Ser/Thr)1. G13093 + CDP-ribitol <=> G13094 + CMP (R12295, EC 2.7.8.-). Catalysed by fukutin-related protein: FKRP (306648991).
8) (GalNAc)1 (GlcNAc)1 (Man)1 (Rib-ol)2 (P)3 (Ser/Thr)1 => (GalNAc)1 (GlcNAc)1 (Man)1 (Rib-ol)2 (Xyl)1 (P)3 (Ser/Thr)1. Reaction R12244.
9) (GalNAc)1 (GlcNAc)1 (Man)1 (Rib-ol)2 (Xyl)1 (P)3 (Ser/Thr)1 => (GalNAc)1 (GlcA)1 (GlcNAc)1 (Man)1 (Rib-ol)2 (Xyl)1 (P)3 (Ser/Thr)1. G13095 + UDP-D-glucuronate <=> G13096 + UDP (R12296, EC 2.4.1.-). Catalysed by beta-1,4-glucuronyltransferase 1: B4GAT1 (306639607).
10) (GalNAc)1 (GlcA)1 (GlcNAc)1 (Man)1 (Rib-ol)2 (Xyl)1 (P)3 (Ser/Thr)1 => (GalNAc)1 (GlcA)1 (GlcNAc)1 (Man)1 (Rib-ol)2 (Xyl)2 (P)3 (Ser/Thr)1. G13096 + UDP-D-xylose <=> G13097 + UDP (R12297, EC 2.4.2.-). Catalysed by glycosyltransferase-like protein LARGE: LARGE2 (306639643), LARGE1 (306662096).
11) (GalNAc)1 (GlcA)1 (GlcNAc)1 (Man)1 (Rib-ol)2 (Xyl)2 (P)3 (Ser/Thr)1 => (GalNAc)1 (GlcA)2 (GlcNAc)1 (Man)1 (Rib-ol)2 (Xyl)2 (P)3 (Ser/Thr)1. G13097 + UDP-D-glucuronate <=> G13098 + UDP (R12298, EC 2.4.1.-). Catalysed by glycosyltransferase-like protein LARGE: LARGE2, LARGE1.

[Further reactions]
* (Man)1 (Ser/Thr)1 => (GlcNAc)1 (Man)1 (Ser/Thr)1. UDP-N-acetyl-D-glucosamine + G13027 <=> UDP + G13026 (R07619, EC 2.4.1.-). Catalysed by beta-1,2-N-acetylglucosaminyltransferase: POMGNT1 (306639734).

[Other genes on the map]
* ST3GAL3 (306668496): N-acetyllactosaminide alpha-2,3-sialyltransferase (sialyltransferase 6) [K00781; EC 2.4.3.6]
* FUT9 (306665540): 4-galactosyl-N-acetylglucosaminide 3-alpha-L-fucosyltransferase [K03663; EC 2.4.1.152]
* B4GALT1 (306645081): beta-1,4-galactosyltransferase 1 [K07966; EC 2.4.1.22, 2.4.1.90, 2.4.1.38, 2.4.1.-]
* B4GALT2 (306644532): beta-1,4-galactosyltransferase 2 [K07967; EC 2.4.1.22, 2.4.1.90, 2.4.1.38, 2.4.1.-]
* B4GALT3 (306642668): beta-1,4-galactosyltransferase 3 [K07968; EC 2.4.1.90, 2.4.1.38, 2.4.1.-]
* B3GAT2 (306665199): galactosylgalactosylxylosylprotein 3-beta-glucuronosyltransferase 2 [K10157; EC 2.4.1.135]

This pathway is Mannose type O-glycan biosynthesis - Sciurus vulgaris (Eurasian red squirrel).
KEGG pathway svul00515
Class: Metabolism > Glycan biosynthesis and metabolism
